Protein glycosylation in Reticulomyxa filosa

Class: Protein modification. Proteins placed by automatic annotation (unreviewed entries).

Member: alpha-1,3-mannosyl-glycoprotein 2-beta-N-acetylglucosaminyltransferase (EC 2.4.1.101). Genes: RFI_24750 (X6MHS3), RFI_06310 (X6NXV5), RFI_01444 (X6PAQ8)
  N(4)-(alpha-D-Man-(1->3)-[alpha-D-Man-(1->3)-[alpha-D-Man-(1->6)]-alpha-D-Man-(1->6)]-beta-D-Man-(1->4)-beta-D-GlcNAc-(1->4)-beta-D-GlcNAc)-L-asparaginyl-[protein] (N-glucan mannose isomer 5A1,2) + UDP-N-acetyl-alpha-D-glucosamine = N(4)-{beta-D-GlcNAc-(1->2)-alpha-D-Man-(1->3)-[alpha-D-Man-(1->3)-[alpha-D-Man-(1->6)]-alpha-D-Man-(1->6)]-beta-D-Man-(1->4)-beta-D-GlcNAc-(1->4)-beta-D-GlcNAc}-L-asparaginyl-[protein] + UDP + H(+) [RHEA:11456]
Member: UDP-N-acetylglucosamine--dolichyl-phosphate N-acetylglucosaminephosphotransferase (EC 2.7.8.15). Genes: RFI_06714 (X6NVT5)
  a di-trans,poly-cis-dolichyl phosphate + UDP-N-acetyl-alpha-D-glucosamine = an N-acetyl-alpha-D-glucosaminyl-diphospho-di-trans,poly-cis-dolichol + UMP [RHEA:13289]
Member: dolichyl-phosphate beta-D-mannosyltransferase (EC 2.4.1.83). Genes: RFI_21663 (X6MQI3)
  a di-trans,poly-cis-dolichyl phosphate + GDP-alpha-D-mannose = a di-trans,poly-cis-dolichyl beta-D-mannosyl phosphate + GDP [RHEA:21184]
Member: dolichyl-diphosphooligosaccharide--protein glycotransferase (EC 2.4.99.18). Genes: RFI_07523 (X6NTI4)
  a di-trans,poly-cis-dolichyl diphosphooligosaccharide + L-asparaginyl-[protein] = N(4)-(oligosaccharide-(1->4)-N-acetyl-beta-D-glucosaminyl-(1->4)-N-acetyl-beta-D-glucosaminyl)-L-asparaginyl-[protein] + a di-trans,poly-cis-dolichyl diphosphate + H(+) [RHEA:22980]
Member: dolichyl-P-Man:Man7GlcNAc2-PP-dolichol alpha-1,6-mannosyltransferase (EC 2.4.1.260). Genes: RFI_38153 (X6LBD5), RFI_38154 (X6LCQ9)
  an alpha-D-Man-(1->2)-alpha-D-Man-(1->2)-alpha-D-Man-(1->3)-[alpha-D-Man-(1->2)-alpha-D-Man-(1->3)-alpha-D-Man-(1->6)]-beta-D-Man-(1->4)-beta-D-GlcNAc-(1->4)-alpha-D-GlcNAc-diphospho-di-trans,poly-cis-dolichol + a di-trans,poly-cis-dolichyl beta-D-mannosyl phosphate = an alpha-D-Man-(1->2)-alpha-D-Man-(1->2)-alpha-D-Man-(1->3)-[alpha-D-Man-(1->2)-alpha-D-Man-(1->3)-[alpha-D-Man-(1->6)]-alpha-D-Man-(1->6)]-beta-D-Man-(1->4)-beta-D-GlcNAc-(1->4)-alpha-D-GlcNAc-diphospho-di-trans,poly-cis-dolichol + a di-trans,poly-cis-dolichyl phosphate + H(+) [RHEA:29535]
Other members. Genes: RFI_31427 (X6LWI3), RFI_30627 (X6M198), RFI_25615 (X6MDM2), RFI_24919 (X6MGC7), RFI_23079 (X6MJV1), RFI_23086 (X6MLF3), RFI_17769 (X6N2C6), RFI_17059 (X6N2N0), RFI_17060 (X6N335), RFI_15673 (X6N5H5), RFI_13991 (X6NBN4), RFI_13014 (X6NDR7), RFI_11792 (X6NH94), RFI_12424 (X6NHA8), RFI_08539 (X6NQM6), RFI_08351 (X6NR37), RFI_06866 (X6NWN7), RFI_02293 (X6P9E6)
